3-deoxy-D-manno-octulosonate biosynthesis in Sphingomonas sanxanigenens DSM 19645 = NX02

Class: Carbohydrate biosynthesis. Proteins placed by automatic annotation (unreviewed entries).

Sub-pathway: 3-deoxy-D-manno-octulosonate from D-ribulose 5-phosphate
Step 2 of 3: 3-deoxy-8-phosphooctulonate synthase (EC 2.5.1.55). Genes: kdsA (NX02_01715, W0A8W2)
  D-arabinose 5-phosphate + phosphoenolpyruvate + H2O = 3-deoxy-alpha-D-manno-2-octulosonate-8-phosphate + phosphate [RHEA:14053]
